Organism: Companilactobacillus ginsenosidimutans. Proteins placed by automatic annotation (unreviewed entries).

Sub-pathway: nicotinate D-ribonucleotide from nicotinate
Step 1 of 1: nicotinate phosphoribosyltransferase (EC 6.3.4.21). Genes: ABM34_11355 (A0A0H4QLS7)
  5-phospho-alpha-D-ribose 1-diphosphate + nicotinate + ATP + H2O = nicotinate beta-D-ribonucleotide + ADP + phosphate + diphosphate [RHEA:36163]

Sub-pathway: deamido-NAD(+) from nicotinate D-ribonucleotide
Step 1 of 1: nicotinate-nucleotide adenylyltransferase (EC 2.7.7.18). Genes: nadD (ABM34_03705, A0A0H4QFM1)
  nicotinate beta-D-ribonucleotide + ATP + H(+) = deamido-NAD(+) + diphosphate [RHEA:22860]

Sub-pathway: NAD(+) from deamido-NAD(+) (ammonia route)
Step 1 of 1: NAD(+) synthase (EC 6.3.1.5). Genes: nadE (ABM34_11360, A0A0H4QJF9)
  deamido-NAD(+) + NH4(+) + ATP = AMP + diphosphate + NAD(+) + H(+) [RHEA:21188]

Pathway: NAD(+) biosynthesis (cofactor biosynthesis) in Companilactobacillus ginsenosidimutans.
